Lipid metabolism > lipid A biosynthesis
Medicago truncatula, MapMan bin assignment (PLAZA 5.0)

Identifier: 5.6
Parent bin: Lipid metabolism
Child terms with annotated genes: Lipid metabolism > lipid A biosynthesis > UDP-N-acetylglucosamine O-acyltransferase (LpxA) (1); Lipid metabolism > lipid A biosynthesis > UDP-3-O-acyl N-acetylglucosamine deacetylase (LpxC) (1); Lipid metabolism > lipid A biosynthesis > UDP-3-O-(3-hydroxymyristoyl)glucosamine N-acyltransferase (LpxD) (2); Lipid metabolism > lipid A biosynthesis > lipid-A-disaccharide synthase (LpxB) (1); Lipid metabolism > lipid A biosynthesis > tetra-acyl-disaccharide kinase (LpxK) (3); Lipid metabolism > lipid A biosynthesis > 3-deoxy-D-manno-octulosonic acid (Kdo) transferase (KdtA) (1)

Lipid metabolism > lipid A biosynthesis > UDP-N-acetylglucosamine O-acyltransferase (LpxA) (1):
Medtr4g036675

Lipid metabolism > lipid A biosynthesis > UDP-3-O-acyl N-acetylglucosamine deacetylase (LpxC) (1):
Medtr1g032430

Lipid metabolism > lipid A biosynthesis > UDP-3-O-(3-hydroxymyristoyl)glucosamine N-acyltransferase (LpxD) (2):
Medtr7g451810, Medtr7g047630

Lipid metabolism > lipid A biosynthesis > lipid-A-disaccharide synthase (LpxB) (1):
- Medtr8g012965

Lipid metabolism > lipid A biosynthesis > tetra-acyl-disaccharide kinase (LpxK) (3):
Medtr0152s0030, Medtr0152s0050, Medtr3g052590

Lipid metabolism > lipid A biosynthesis > 3-deoxy-D-manno-octulosonic acid (Kdo) transferase (KdtA) (1):
Medtr1g061560
